L-arabinose degradation via L-ribulose in Jeotgalibaca porci

Class: Carbohydrate degradation. Proteins placed by automatic annotation (unreviewed entries).

Sub-pathway: D-xylulose 5-phosphate from L-arabinose (bacterial route)
Step 1 of 3: L-arabinose isomerase (EC 5.3.1.4). Genes: araA (G7058_09450, A0A6G7WIY6)
  beta-L-arabinopyranose = L-ribulose [RHEA:14821]
